Phospholipid biosynthesis I

Organism: Vigna angularis
Source: Plant Reactome R-VAN-1119402; GO: phospholipid biosynthetic process (GO:0008654)

Inferred computationally, by protein orthology, from the curated rice pathway; names of forms and residue numbers follow that pathway's proteins.

Parent pathway: Fatty acid and lipid metabolism

Steps, following the curated links (steps without a link are placed after those that make their inputs):

Reaction 1: G3P from DHAP
Reaction: DHAP + H+ + NAD(P)H -> G3P + NAD(P)+
Takes place in: cytosol
Where:
  DHAP = glycerone phosphate(2-)
  G3P = sn-glycerol 3-phosphate(2-)

Reaction 2: Synthesis of 1-acyl-sn-glycerol-3-phosphate
Reaction: G3P + acyl-CoA -> 1-acyl LPA + CoA-SH
Takes place in: cytosol
Catalysed by: Homologues of Glycerol-3-phosphate-O-acyltransferase [endoplasmic reticulum membrane], glycerol-3-phosphate O-acyltransferase activity (EC 2.3.1.15)
Where:
  1-acyl LPA = 1-acyl-sn-glycerol 3-phosphate
  CoA-SH = coenzyme A(4-)
  Homologues of Glycerol-3-phosphate-O-acyltransferase = any of LR48_Vigan06g125600, LR48_Vigan45s003000

Reaction 3: Synthesis of phosphatidic acid
Reaction: 1-acyl LPA + acyl-CoA -> PA + CoA-SH
Takes place in: cytosol
Catalysed by: Homologues of 1-acylglycerol-3-phosphate acyltransferase [endoplasmic reticulum membrane], 1-acylglycerol-3-phosphate O-acyltransferase activity (EC 2.3.1.51)
Where:
  PA = phosphatidate(2-)
  Homologues of 1-acylglycerol-3-phosphate acyltransferase = any of LOC108333359, LOC108329481
Followed by: step 4

Reaction 4: CDP-DAG synthesis
Reaction: CTP [cytosol] + PA [cytosol] -> CDP-DAG [endoplasmic reticulum membrane] + PPi [cytosol]
Catalysed by: Homologues of phosphatidate cytidylyltransferase [endoplasmic reticulum membrane], phosphatidate cytidylyltransferase activity (EC 2.7.7.41)
Where:
  CDP-DAG = CDP-diacylglycerol(2-)
  Homologues of phosphatidate cytidylyltransferase = any of LR48_Vigan07g026700, LOC108326313
Followed by: step 5
Leads on, in another pathway, to: CDP-diacylglycerol+glycerol-3-phosphate-->phosphatidylglycerol phosphate+CMP (in Cardiolipin biosynthesis)

Reaction 5: Synthesis of phosphatidylserine
Reaction: L-Ser [cytosol] + CDP-DAG [endoplasmic reticulum membrane] -> CMP [cytosol] + PS [endoplasmic reticulum membrane]
Catalysed by: LOC108322074 [endoplasmic reticulum membrane], CDP-diacylglycerol-serine O-phosphatidyltransferase activity (EC 2.7.8.8)
Where:
  L-Ser = L-serine zwitterion
  CMP = cytidine 5'-monophosphate(2-)
  PS = 3-sn-phosphatidyl-L-serine

Reaction 6: Decarboxylation of phosphatidylserine
Reaction: PS [mitochondrial inner membrane] -> PE [mitochondrial inner membrane] + CO2 [mitochondrial matrix]
Catalysed by: Phosphatidylserine decarboxylase [mitochondrial inner membrane], phosphatidylserine decarboxylase activity (EC 4.1.1.65)
Where:
  PE = phosphatidylethanolamine zwitterion
  Phosphatidylserine decarboxylase = any of LR48_Vigan06g012900, LR48_Vigan09g267500

Reaction 7: Synthesis of 1-acyl-sn-glycerol-3-phosphate
Reaction: acyl-CoA [chloroplast stroma] + G3P [chloroplast stroma] -> 1-acyl-sn-glycerol-3-phosphate [chloroplast envelope] + CoA-SH [chloroplast stroma]
Catalysed by: LR48_Vigan06g081700 [chloroplast stroma], glycerol-3-phosphate O-acyltransferase activity (EC 2.3.1.15)

Reaction 8: Synthesis of phosphatidic acid
Reaction: 1-acyl-sn-glycerol-3-phosphate [chloroplast envelope] + acyl-CoA [chloroplast stroma] -> PA [chloroplast envelope] + CoA-SH [chloroplast stroma]
Catalysed by: 1-acylglycerol-3-phosphate O-acyltransferase [chloroplast envelope], 1-acylglycerol-3-phosphate O-acyltransferase activity (EC 2.3.1.51)
Where:
  1-acylglycerol-3-phosphate O-acyltransferase = any of LR48_Vigan609s002800, Homologues of 1-acylglycerol-3-phosphate acyltransferase

Reaction 9: DHAP from G3P
Reaction: G3P + NAD(P)+ -> DHAP + H+ + NAD(P)H
Takes place in: cytosol
Catalysed by: Homologues of Glycerol-3-phosphate dehydrogenase, glycerol-3-phosphate dehydrogenase [NAD(P)+] activity (EC 1.1.1.94)
Where:
  Homologues of Glycerol-3-phosphate dehydrogenase = any of LR48_Vigan03g182700, LOC108344824

Members (15): LOC108322074, LOC108326313, LOC108329481, LOC108333359, LOC108339639, LOC108344824, LR48_Vigan01g333100, LR48_Vigan03g182700, LR48_Vigan06g012900, LR48_Vigan06g081700, LR48_Vigan06g125600, LR48_Vigan07g026700, LR48_Vigan09g267500, LR48_Vigan45s003000, LR48_Vigan609s002800